# Integrated stress response (ISR) signaling pathway - Nocardia sp. CS682
KEGG pathway noz04156
Organism: Nocardia sp. CS682 (Prokaryotes > Bacteria > Actinomycetota > Nocardia)
Projected from a reference pathway through KEGG orthologs, so not all of it need apply to this organism.
Class: Cellular Processes > Cell growth and death

[Genes]
  DMB37_21400: molecular chaperone HtpG [K04079]
  DMB37_30045: HSP90 family protein [K04079]
  DMB37_35810: HSP90 family protein [K04079]
  DMB37_13275: tRNA-Met [K14230]
  DMB37_17295: tRNA-Met [K14230]
  DMB37_26630: tRNA-Met [K14230]
  DMB37_30765: tRNA-Met [K14230]
  DMB37_19080: molecular chaperone DnaK [K04043]
  groL (DMB37_18360): chaperonin GroEL [K04077; EC 5.6.1.7]
  groL (DMB37_26000): chaperonin GroEL [K04077; EC 5.6.1.7]
